Nitrogen metabolism in Corynebacterium propinquum DSM 44285
Subsystem of AGORA2 Corynebacterium propinquum DSM 44285, a genome-scale metabolic model of Corynebacterium propinquum DSM 44285, version 2.01. It holds 3 reactions and 2 genes.

- Cyanate + H2O => Carbamate in the cytosol. carbamate hydro-lyase (EC 4.2.1.104), encoded by g.29586.CDS.745. MetaNetX MNXR17227.
- Carbamate + 2 H+ <=> CO2 + Ammonium in the cytosol. carbamate hydro-lyase (EC 4.2.1.104), encoded by g.29586.CDS.745. MetaNetX MNXR81877.
- Menaquinol 8 [cytosol] + 2 Nitric oxide [extracellular space] => H2O [extracellular space] + Menaquinone 8 [cytosol] + Nitrous oxide [extracellular space]. Nitric oxide reductase (Menaquinol), encoded by 1121367.3.1945.peg.